Glyoxylate cycle in Cercospora zeae-maydis SCOH1-5

Class: Carbohydrate metabolism. Proteins placed by automatic annotation (unreviewed entries).

Sub-pathway: (S)-malate from isocitrate
Step 2 of 2: malate synthase (EC 2.3.3.9). Genes: CERZMDRAFT_117591 (A0A6A6FFE0)
  glyoxylate + acetyl-CoA + H2O = (S)-malate + CoA + H(+) [RHEA:18181]
